S-adenosyl-L-methionine biosynthesis in Flavobacterium weaverense

Class: Amino-acid biosynthesis. Proteins placed by automatic annotation (unreviewed entries).

Sub-pathway: S-adenosyl-L-methionine from L-methionine
Step 1 of 1: methionine adenosyltransferase (EC 2.5.1.6). Genes: metK (BC961_1350, A0A3M0A1G4)
  L-methionine + ATP + H2O = S-adenosyl-L-methionine + phosphate + diphosphate [RHEA:21080]
